# Streptomycin biosynthesis - Pseudoblastomonas marina
KEGG pathway bmaa00521
Organism: Pseudoblastomonas marina (Prokaryotes > Bacteria > Alphaproteobacteria > Pseudoblastomonas)
The steps and any description are KEGG's general ones. This genome's genes are matched to them by orthology.
Class: Metabolism > Biosynthesis of other secondary metabolites

Streptomycin is an aminocyclitol-aminoglycoside antibiotic produced by Streptomyces griseus. Streptomycin consists of aminocyclitol (streptidine), 6-deoxyhexose (streptose), and N-methyl-L-glucosamine moieties, which are formed by independent biosynthetic pathways. All of the moieties are derived from D-glucose. The streptidine moiety is synthesized via myo-inositol, which is then oxidized at C-1 and transaminated to give scyllo-inosamine. After phosphorylation, the compound is transamidinated by arginine. The same procedure is repeated at the C-3 position. The streptose moiety is made from D-glucose via a dTDP-glucose pathway. The exact biosynthetic route for the N-methyl-L-glucosamine moiety is unknown, though the biosynthetic gene cluster have been proposed.

dTDP-L-Rha biosynthesis, Glc-1P => dTDP-L-Rha (module M00793, complete in this genome)
(1) D-Glucose 1-phosphate => dTDP-glucose. dTTP + D-Glucose 1-phosphate <=> Diphosphate + dTDP-glucose (R02328, EC 2.7.7.24). Catalysed by glucose-1-phosphate thymidylyltransferase: rfbA (T8S45_11345).
(2) dTDP-glucose => dTDP-4-oxo-6-deoxy-D-glucose. dTDP-glucose <=> dTDP-4-oxo-6-deoxy-D-glucose + H2O (R06513, EC 4.2.1.46). Catalysed by dTDP-glucose 4,6-dehydratase: rfbB (T8S45_11355).
(3) dTDP-4-oxo-6-deoxy-D-glucose <=> dTDP-4-dehydro-beta-L-rhamnose (R06514, EC 5.1.3.13). Catalysed by dTDP-4-dehydrorhamnose 3,5-epimerase: rfbC (T8S45_11350).
(4) dTDP-4-dehydro-beta-L-rhamnose => dTDP-L-rhamnose. dTDP-L-rhamnose + NADP+ <=> dTDP-4-dehydro-beta-L-rhamnose + NADPH + H+ (R02777, EC 1.1.1.133). Catalysed by dTDP-4-dehydrorhamnose reductase: rfbD (T8S45_11360).

Further reactions
  1D-myo-Inositol 3-phosphate => myo-Inositol. 1D-myo-Inositol 3-phosphate + H2O <=> myo-Inositol + Orthophosphate (R01187, EC 3.1.3.25). Catalysed by myo-inositol-1(or 4)-monophosphatase: T8S45_04580, T8S45_11235.
  D-Glucose => D-Glucose 6-phosphate. ATP + D-Glucose <=> ADP + D-Glucose 6-phosphate (R00299, EC 2.7.1.2). Catalysed by glucokinase: T8S45_09230.

Compounds on the reference map, across all species
D-Glucose; D-Glucose 6-phosphate; D-Glucose 1-phosphate; myo-Inositol; Streptomycin; dTDP-4-dehydro-beta-L-rhamnose; 2,4,6/3,5-Pentahydroxycyclohexanone; dTDP-glucose; Streptidine 6-phosphate; Streptomycin 6-phosphate; 1-Amino-1-deoxy-scyllo-inositol; Dihydrostreptomycin 6-phosphate; 1-Amino-1-deoxy-scyllo-inositol 4-phosphate; 1-Guanidino-1-deoxy-scyllo-inositol 4-phosphate; 1D-1-Guanidino-3-amino-1,3-dideoxy-scyllo-inositol; dTDP-L-rhamnose; dTDP-L-dihydrostreptose; 1D-myo-Inositol 3-phosphate; 1-Guanidino-1-deoxy-scyllo-inositol; 1D-1-Guanidino-1-deoxy-3-dehydro-scyllo-inositol; O-(1->4)-alpha-L-Dihydrostreptosyl-streptidine 6-phosphate; NDP-N-methyl-L-glucosamine; N1-Amidinostreptamine 6-phosphate; dTDP-4-oxo-6-deoxy-D-glucose

Modules complete in this genome
  dTDP-L-Rha biosynthesis, Glc-1P => dTDP-L-Rha (M00793)

Related pathways
  Polyketide sugar unit biosynthesis
